MapMan bin: Protein biosynthesis > organelle machinery > mitochondrial ribosome biogenesis > small ribosomal subunit proteome > component uS13c or uS13m
Species: Zea mays
Database: MapMan bin assignment (MapMan store resource 537)
Identifier: 17.6.1.3.12
Parent bin: Protein biosynthesis > organelle machinery > mitochondrial ribosome biogenesis > small ribosomal subunit proteome

Genes assigned to this bin (2):
- grmzm5g887290
- q6r9d3
